Isopentenyl diphosphate biosynthesis via DXP pathway in Nocardioides daedukensis

Class: Isoprenoid biosynthesis. Proteins placed by automatic annotation (unreviewed entries).

Sub-pathway: isopentenyl diphosphate from 1-deoxy-D-xylulose 5-phosphate
Step 1 of 6: 1-deoxy-D-xylulose-5-phosphate reductoisomerase (EC 1.1.1.267). Genes: dxr (BJ980_001032, A0A7Y9UTF9)
  2-C-methyl-D-erythritol 4-phosphate + NADP(+) = 1-deoxy-D-xylulose 5-phosphate + NADPH + H(+) [RHEA:13717]
Step 2 of 6: 2-C-methyl-D-erythritol 4-phosphate cytidylyltransferase (EC 2.7.7.60). Genes: ispD (BJ980_001847, A0A7Y9S0W9)
  2-C-methyl-D-erythritol 4-phosphate + CTP + H(+) = 4-CDP-2-C-methyl-D-erythritol + diphosphate [RHEA:13429]
Step 3 of 6: 4-(cytidine 5'-diphospho)-2-C-methyl-D-erythritol kinase (EC 2.7.1.148). Genes: ispE (BJ980_001572, A0A7Y9UTM9)
  4-CDP-2-C-methyl-D-erythritol + ATP = 4-CDP-2-C-methyl-D-erythritol 2-phosphate + ADP + H(+) [RHEA:18437]
Step 4 of 6: 2-C-methyl-D-erythritol 2,4-cyclodiphosphate synthase (EC 4.6.1.12). Genes: ispF (BJ980_002894, A0A7Y9S298)
  4-CDP-2-C-methyl-D-erythritol 2-phosphate = 2-C-methyl-D-erythritol 2,4-cyclic diphosphate + CMP [RHEA:23864]
Step 5 of 6: (E)-4-hydroxy-3-methylbut-2-enyl-diphosphate synthase (flavodoxin) (EC 1.17.7.3). Genes: ispG (BJ980_001029, A0A7Y9UQ09)
  (2E)-4-hydroxy-3-methylbut-2-enyl diphosphate + oxidized [flavodoxin] + H2O + 2 H(+) = 2-C-methyl-D-erythritol 2,4-cyclic diphosphate + reduced [flavodoxin] [RHEA:43604]
Step 6 of 6: 4-hydroxy-3-methylbut-2-enyl diphosphate reductase (EC 1.17.7.4). Genes: ispH (BJ980_003306, A0A7Y9S5F0)
  isopentenyl diphosphate + 2 oxidized [2Fe-2S]-[ferredoxin] + H2O = (2E)-4-hydroxy-3-methylbut-2-enyl diphosphate + 2 reduced [2Fe-2S]-[ferredoxin] + 2 H(+) [RHEA:24488]
  dimethylallyl diphosphate + 2 oxidized [2Fe-2S]-[ferredoxin] + H2O = (2E)-4-hydroxy-3-methylbut-2-enyl diphosphate + 2 reduced [2Fe-2S]-[ferredoxin] + 2 H(+) [RHEA:24825]
